Coenzyme metabolism > coenzyme A biosynthesis > phosphopantothenoylcysteine decarboxylase
Cenchrus purpureus, MapMan bin assignment (PLAZA 5.0)

Identifier: 7.4.4
Parent bin: Coenzyme metabolism > coenzyme A biosynthesis

Genes assigned to this bin (4):
- GWHGAORA016957
- GWHGAORA040952
- GWHGAORA053230
- GWHGAORA033984
